Organism: Pseudomethylobacillus aquaticus. Proteins placed by automatic annotation (unreviewed entries).

Sub-pathway: 3-deoxy-D-manno-octulosonate from D-ribulose 5-phosphate
Step 2 of 3: 3-deoxy-8-phosphooctulonate synthase (EC 2.5.1.55). Genes: kdsA (ED236_01615, A0A3N0V5X6)
  D-arabinose 5-phosphate + phosphoenolpyruvate + H2O = 3-deoxy-alpha-D-manno-2-octulosonate-8-phosphate + phosphate [RHEA:14053]

Pathway: 3-deoxy-D-manno-octulosonate biosynthesis (carbohydrate biosynthesis) in Pseudomethylobacillus aquaticus.
